Gpr88
Organism: Mus musculus (translated from human by orthology)
Identifier: Q9EPB7
Protein name: G protein-coupled receptor 88

Regulation collected from pathway and interaction resources:
- Foxp3 (Forkhead box protein P3) regulates transcription of Gpr88 [HTRIdb; PMID 20554955]